IMP biosynthesis via de novo pathway in Maribacter cobaltidurans

Class: Purine metabolism. Proteins placed by automatic annotation (unreviewed entries).

Sub-pathway: IMP from 5-formamido-1-(5-phospho-D-ribosyl)imidazole-4-carboxamide
Step 1 of 1: IMP cyclohydrolase (EC 3.5.4.10); phosphoribosylaminoimidazolecarboxamide formyltransferase (EC 2.1.2.3). Genes: purH (CJ263_10840, A0A223V6B5)
  IMP + H2O = 5-formamido-1-(5-phospho-D-ribosyl)imidazole-4-carboxamide [RHEA:18445]
  (6R)-10-formyltetrahydrofolate + 5-amino-1-(5-phospho-beta-D-ribosyl)imidazole-4-carboxamide = 5-formamido-1-(5-phospho-D-ribosyl)imidazole-4-carboxamide + (6S)-5,6,7,8-tetrahydrofolate [RHEA:22192]

Sub-pathway: N(1)-(5-phospho-D-ribosyl)glycinamide from 5-phospho-alpha-D-ribose 1-diphosphate
Step 2 of 2: phosphoribosylamine--glycine ligase (EC 6.3.4.13). Genes: purD (CJ263_08055, A0A223V4F1)
  5-phospho-beta-D-ribosylamine + glycine + ATP = N(1)-(5-phospho-beta-D-ribosyl)glycinamide + ADP + phosphate + H(+) [RHEA:17453]

Sub-pathway: N(2)-formyl-N(1)-(5-phospho-D-ribosyl)glycinamide from N(1)-(5-phospho-D-ribosyl)glycinamide (10-formyl THF route)
Step 1 of 1: phosphoribosylglycinamide formyltransferase 1 (EC 2.1.2.2). Genes: CJ263_08950 (A0A223V4U6)
  N(1)-(5-phospho-beta-D-ribosyl)glycinamide + (6R)-10-formyltetrahydrofolate = N(2)-formyl-N(1)-(5-phospho-beta-D-ribosyl)glycinamide + (6S)-5,6,7,8-tetrahydrofolate + H(+) [RHEA:15053]

Sub-pathway: 5-amino-1-(5-phospho-D-ribosyl)imidazole from N(2)-formyl-N(1)-(5-phospho-D-ribosyl)glycinamide
Step 1 of 2: phosphoribosylformylglycinamidine synthase (EC 6.3.5.3). Genes: purL (CJ263_17560, A0A223VA69)
  N(2)-formyl-N(1)-(5-phospho-beta-D-ribosyl)glycinamide + L-glutamine + ATP + H2O = 2-formamido-N(1)-(5-O-phospho-beta-D-ribosyl)acetamidine + L-glutamate + ADP + phosphate + H(+) [RHEA:17129]
Step 2 of 2: phosphoribosylformylglycinamidine cyclo-ligase (EC 6.3.3.1). Genes: CJ263_02385 (A0A223V164)
  2-formamido-N(1)-(5-O-phospho-beta-D-ribosyl)acetamidine + ATP = 5-amino-1-(5-phospho-beta-D-ribosyl)imidazole + ADP + phosphate + H(+) [RHEA:23032]

Sub-pathway: 5-amino-1-(5-phospho-D-ribosyl)imidazole-4-carboxylate from 5-amino-1-(5-phospho-D-ribosyl)imidazole (N5-CAIR route)
Step 1 of 2: 5-(carboxyamino)imidazole ribonucleotide synthase (EC 6.3.4.18). Genes: purK (CJ263_03790, A0A223VCJ0)
  5-amino-1-(5-phospho-beta-D-ribosyl)imidazole + hydrogencarbonate + ATP = 5-carboxyamino-1-(5-phospho-D-ribosyl)imidazole + ADP + phosphate + 2 H(+) [RHEA:19317]
Step 2 of 2: 5-(carboxyamino)imidazole ribonucleotide mutase (EC 5.4.99.18). Genes: purE (CJ263_03795, A0A223V350)
  5-carboxyamino-1-(5-phospho-D-ribosyl)imidazole + H(+) = 5-amino-1-(5-phospho-D-ribosyl)imidazole-4-carboxylate [RHEA:13193]

Sub-pathway: 5-amino-1-(5-phospho-D-ribosyl)imidazole-4-carboxamide from 5-amino-1-(5-phospho-D-ribosyl)imidazole-4-carboxylate
Step 1 of 2: phosphoribosylaminoimidazolesuccinocarboxamide synthase (EC 6.3.2.6). Genes: purC (CJ263_00475, A0A223V0L7)
  5-amino-1-(5-phospho-D-ribosyl)imidazole-4-carboxylate + L-aspartate + ATP = (2S)-2-[5-amino-1-(5-phospho-beta-D-ribosyl)imidazole-4-carboxamido]succinate + ADP + phosphate + 2 H(+) [RHEA:22628]
Step 2 of 2: adenylosuccinate lyase (EC 4.3.2.2). Genes: CJ263_17760 (A0A223V943)
  N(6)-(1,2-dicarboxyethyl)-AMP = fumarate + AMP [RHEA:16853]
  (2S)-2-[5-amino-1-(5-phospho-beta-D-ribosyl)imidazole-4-carboxamido]succinate = 5-amino-1-(5-phospho-beta-D-ribosyl)imidazole-4-carboxamide + fumarate [RHEA:23920]

Sub-pathway: formate from 10-formyl-5,6,7,8-tetrahydrofolate
Step 1 of 1: formyltetrahydrofolate deformylase (EC 3.5.1.10). Genes: purU (CJ263_02325, A0A223V157)
  (6R)-10-formyltetrahydrofolate + H2O = (6S)-5,6,7,8-tetrahydrofolate + formate + H(+) [RHEA:19833]
